# Lzts1
Organism: Mus musculus (translated from human by orthology)
Identifier: P60853
Protein name: Leucine zipper putative tumor suppressor 1

Regulation collected from pathway and interaction resources:
1. Cdk1 (Cyclin-dependent kinase 1) acts on Lzts1 [HPRD, PhosphoPoint; PMID 11504921]
2. Creb1 (Cyclic AMP-responsive element-binding protein 1) activates Lzts1 [SPIKE; PMID 20864035]
3. Signalling regulators without a cited paper, each activates Lzts1: Aurkc, Camk2a, Chek2, Epha3, Haspin, Mapk11, Mapk8, Mark2, Nfia, Nfic, Nfix, Ssb [Wang]
4. Binding partners, no direction known: Eef1g [HPRD, Lit-BM-17; PMID 11504921]